A KEGG organism pathway
Organism: Tympanuchus pallidicinctus (lesser prairie-chicken) (Eukaryotes > Animals > Birds > Galliformes)
Genes are placed on KEGG's reference pathway by orthology. The organism may not use every step.

[Interactions and regulation (reference wiring, genes placed by orthology)]
* COL1A1 group (COL1A1, COL1A2, COL2A1, COL4A6, COL4A5, COL4A3, COL4A4, COL4A2, COL4A1, COL6A2, COL6A1, COL6A3, COL6A6, COL9A1, COL9A3, COL9A2) activates the complex of ITGB1 + ITGA1.
* LAMC1 group (LAMC1, LAMB1, LAMA2, LAMA1, LAMA5, LAMA3, LAMA4, LAMB3, LAMB4, LAMC2, LAMC3, 128078355 [LAMB2], 128078357 [LAMB2]) activates the complex of ITGB1 + ITGA1.
* COL1A1 group activates the complex of ITGA2 + ITGB1.
* LAMC1 group activates the complex of ITGA2 + ITGB1.
* FN1 activates the complex of ITGA8 + ITGB1.
* VTN activates the complex of ITGA8 + ITGB1.
* TNR group (TNR, TNN, TNC, 128074274 [TN]) activates the complex of ITGA8 + ITGB1.
* The complex of NPNT + FREM2/FREM1 + FRAS1 activates the complex of ITGA8 + ITGB1.
* VTN activates the complex of ITGAV + ITGB3.
* FN1 activates the complex of ITGAV + ITGB3.
* VWF activates the complex of ITGAV + ITGB3.
* SPP1 activates the complex of ITGAV + ITGB3.
* IBSP activates the complex of ITGAV + ITGB3.
* DMP1 activates the complex of ITGAV + ITGB3.
* 128080148 [MEPE] activates the complex of ITGAV + ITGB3.
* COL1A1 group activates SDC1/SDC4.
* FN1 activates SDC1/SDC4.
* CHAD activates the complex of ITGA2 + ITGB1.
* LAMC1 group activates the complex of ITGA3 + ITGB1.
* RELN activates the complex of ITGA3 + ITGB1.
* THBS1 group (THBS1, THBS4, THBS2, COMP) activates the complex of ITGA3 + ITGB1.
* COL1A1 group activates the complex of ITGA3 + ITGB1.
* TNR group activates the complex of ITGA9 + ITGB1.
* SPP1 activates the complex of ITGA9 + ITGB1.
* COL1A1 group activates the complex of ITGA9 + ITGB1.
* LAMC1 group activates the complex of ITGA9 + ITGB1.
* TNR group activates the complex of ITGAV + ITGB3.
* THBS1 group activates the complex of ITGAV + ITGB3.
* VTN activates the complex of ITGA2B + ITGB3.
* FN1 activates the complex of ITGA2B + ITGB3.
* VWF activates the complex of ITGA2B + ITGB3.
* THBS1 group activates the complex of ITGA2B + ITGB3.
* THBS1 group activates SDC1/SDC4.
* TNR group activates SDC1/SDC4.
* LAMC1 group activates SV2C/SV2B/SV2A.
* FN1 activates the complex of ITGA3 + ITGB1.
* FN1 activates the complex of ITGA4 + ITGB1.
* SPP1 activates the complex of ITGA4 + ITGB1.
* COL1A1 group activates the complex of ITGA10 + ITGB1.
* COL1A1 group activates the complex of ITGA11 + ITGB1.
* FN1 activates the complex of ITGAV + ITGB1.
* VTN activates the complex of ITGAV + ITGB5.
* IBSP activates the complex of ITGAV + ITGB5.
* SPP1 activates the complex of ITGAV + ITGB5.
* FN1 activates the complex of ITGB6 + ITGAV.
* THBS1 group activates CD36.
* VWF activates the complex of GP9 + GP1BB + 128090091 [GP1BA]/128090092 [GP1BA] + 128082650 [GP5].
* FN1 activates ITGB1.
* LAMC1 group activates the complex of ITGA6 + ITGB1.
* SPP1 activates the complex of ITGAV + ITGB1.
* VTN activates the complex of ITGAV + ITGB1.
* TNR group activates the complex of ITGB6 + ITGAV.
* COL1A1 group activates the complex of ITGB8 + ITGAV.
* FN1 activates the complex of ITGB8 + ITGAV.
* LAMC1 group activates the complex of ITGB8 + ITGAV.
* LAMC1 group activates DAG1.
* AGRN activates DAG1.
* HSPG2 activates DAG1.
* THBS1 group activates CD47.
* LAMC1 group activates the complex of ITGA7 + ITGB1.
* FN1 activates ITGA4.
* VTN activates the complex of ITGB8 + ITGAV.
* LAMC1 group activates the complex of ITGB4 + ITGA6.
* HMMR is linked to Hyaluronic acid via Hyaluronic acid.

[Genes]
* COL1A1 (128074711): collagen alpha-1(I) chain isoform X1 [K06236]
* COL1A2 (128085258): collagen alpha-2(I) chain isoform X1 [K06236]
* COL2A1 (128073653): LOW QUALITY PROTEIN: collagen alpha-1(II) chain [K19719]
* COL4A6 (128075833): collagen alpha-6(IV) chain [K06237]
* COL4A5 (128075834): collagen alpha-5(IV) chain isoform X1 [K06237]
* COL4A3 (128082202): collagen alpha-3(IV) chain isoform X1 [K06237]
* COL4A4 (128082252): collagen alpha-4(IV) chain [K06237]
* COL4A2 (128092204): collagen alpha-2(IV) chain [K06237]
* COL4A1 (128092205): collagen alpha-1(IV) chain isoform X1 [K06237]
* COL6A2 (128076632): collagen alpha-2(VI) chain isoform X1 [K06238]
* COL6A1 (128076731): collagen alpha-1(VI) chain [K06238]
* COL6A3 (128077145): collagen alpha-3(VI) chain isoform X1 [K06238]
* COL6A6 (128085639): collagen alpha-6(VI) chain [K06238]
* COL9A1 (128076078): collagen alpha-1(IX) chain isoform X1 [K08131]
* COL9A3 (128080890): collagen alpha-3(IX) chain [K08131]
* COL9A2 (128088277): collagen alpha-2(IX) chain isoform X1 [K08131]
* LAMA2 (128074842): laminin subunit alpha-2 isoform X1 [K05637]
* LAMA1 (128090816): LOW QUALITY PROTEIN: laminin subunit alpha-1 [K05637]
* LAMA5 (128080826): laminin subunit alpha-5 isoform X1 [K06240]
* LAMA3 (128091449): laminin subunit alpha-3 isoform X1 [K06240]
* LAMA4 (128078412): laminin subunit alpha-4 isoform X1 [K06241]
* LAMB1 (128079677): laminin subunit beta-1 [K05636]
* 128078355: laminin subunit beta-2-like [K06243]
* 128078357: laminin subunit beta-2-like [K06243]
* LAMB3 (128088067): laminin subunit beta-3 [K06244]
* LAMB4 (128079500): laminin subunit beta-4 [K06245]
* LAMC1 (128072150): laminin subunit gamma-1 [K05635]
* LAMC2 (128072153): laminin subunit gamma-2 isoform X1 [K06246]
* LAMC3 (128073887): laminin subunit gamma-3 isoform X1 [K06247]
* CHAD (128083127): chondroadherin isoform X1 [K06248]
* RELN (128079544): reelin isoform X1 [K06249; EC 3.4.21.-]
* THBS1 (128086613): thrombospondin-1 [K16857]
* THBS4 (128074425): thrombospondin-4 isoform X1 [K04659]
* THBS2 (128086523): thrombospondin-2 [K04659]
* COMP (128088837): cartilage oligomeric matrix protein [K04659]
* FN1 (128076844): fibronectin isoform X1 [K05717]
* SPP1 (128080437): osteopontin [K06250]
* VTN (128083687): vitronectin [K06251]
* TNR (128072404): tenascin-R isoform X1 [K06252]
* TNN (128072406): tenascin-N isoform X1 [K06252]
* TNC (128074111): tenascin isoform X1 [K06252]
* 128074274: tenascin-X-like isoform X1 [K06252]
* NPNT (128080574): nephronectin isoform X1 [K06824]
* FRAS1 (128080110): extracellular matrix organizing protein FRAS1 isoform X1 [K23379]
* FREM2 (128074716): FRAS1-related extracellular matrix protein 2 [K23380]
* FREM1 (128089381): FRAS1-related extracellular matrix protein 1 isoform X1 [K23380]
* VWF (128084459): von Willebrand factor isoform X1 [K03900]
* IBSP (128080495): bone sialoprotein 2 [K06253]
* DMP1 (128080128): dentin matrix acidic phosphoprotein 1 [K23328]
* 128080148: ovocleidin-116-like [K26442]
* AGRN (128084874): agrin isoform X1 [K06254]
* HSPG2 (128084954): basement membrane-specific heparan sulfate proteoglycan core protein isoform X1 [K06255]
* ITGA1 (128074412): integrin alpha-1 [K06480]
* ITGA2 (128074410): integrin alpha-2 isoform X1 [K06481]
* ITGA2B (128088819): integrin alpha-IIb isoform X1 [K06476]
* ITGA3 (128074721): LOW QUALITY PROTEIN: integrin alpha-3 [K06482]
* ITGA4 (128076949): integrin alpha-4 [K06483]
* ITGA6 (128076685): integrin alpha-6 isoform X1 [K06485]
* ITGA7 (128090472): integrin alpha-7 isoform X1 [K06583]
* ITGA8 (128086382): integrin alpha-8 isoform X1 [K06584]
* ITGA9 (128085591): integrin alpha-9 [K06585]
* ITGA10 (128072021): integrin alpha-10 [K06586]
* ITGA11 (128075272): integrin alpha-11 [K06587]
* ITGAV (128076982): integrin alpha-V [K06487]
* ITGB1 (128085455): integrin beta-1 isoform X1 [K05719]
* ITGB3 (128088725): integrin beta-3 isoform X1 [K06493]
* ITGB4 (128083052): integrin beta-4 isoform X1 [K06525]
* ITGB5 (128077229): LOW QUALITY PROTEIN: integrin beta-5 [K06588]
* ITGB6 (128076937): integrin beta-6 [K06589]
* ITGB8 (128085800): integrin beta-8 isoform X1 [K06591]
* SDC1 (128083535): syndecan-1 [K06257]
* SDC4 (128081162): syndecan-4 isoform X1 [K16338]
* SV2C (128074669): synaptic vesicle glycoprotein 2C [K06258]
* SV2B (128075401): synaptic vesicle glycoprotein 2B [K06258]
* SV2A (128075707): synaptic vesicle glycoprotein 2A [K06258]
* CD36 (128079566): platelet glycoprotein 4 [K06259]
* 128082650: platelet glycoprotein V-like [K06260]
* 128090091: LOW QUALITY PROTEIN: platelet glycoprotein Ib alpha chain-like [K06261]
* 128090092: platelet glycoprotein Ib alpha chain-like [K06261]
* GP1BB (128084664): platelet glycoprotein Ib beta chain [K06262]
* GP9 (128078373): platelet glycoprotein IX [K06263]
* DAG1 (128078759): dystroglycan 1 [K06265]
* CD47 (128072588): leukocyte surface antigen CD47 isoform X1 [K06266]
* HMMR (128081476): hyaluronan mediated motility receptor [K06267]

The pathway described above: ECM-receptor interaction - Tympanuchus pallidicinctus (lesser prairie-chicken)
KEGG pathway tpai04512
Class: Environmental Information Processing > Signaling molecules and interaction
